Organism: Lupinus albus
Source: MapMan bin assignment (PLAZA 5.0)

Polypeptide (52):
Lalb_Chr18g0059211, Lalb_Chr21g0313371, Lalb_Chr14g0367341, Lalb_Chr09g0328641, Lalb_Chr01g0005951, Lalb_Chr14g0367351, Lalb_Chr02g0140971, Lalb_Chr10g0098651, Lalb_Chr04g0255771, Lalb_Chr16g0385091, Lalb_Chr06g0166071, Lalb_Chr05g0219611, Lalb_Chr25g0286011, Lalb_Chr09g0327981, Lalb_Chr10g0100011, Lalb_Chr21g0319141, Lalb_Chr17g0342121, Lalb_Chr05g0218731, Lalb_Chr04g0255761, Lalb_Chr25g0286001, Lalb_Chr02g0145981, Lalb_Chr24g0393401, Lalb_Chr13g0299771, Lalb_Chr09g0327991, Lalb_Chr01g0016681,
Lalb_Chr04g0249881, Lalb_Chr03g0031061, Lalb_Chr22g0357621, Lalb_Chr06g0176581, Lalb_Chr10g0105701, Lalb_Chr05g0213851, Lalb_Chr14g0365681, Lalb_Chr03g0034461, Lalb_Chr24g0400421, Lalb_Chr16g0382641, Lalb_Chr07g0180791, Lalb_Chr19g0133921, Lalb_Chr01g0016671, Lalb_Chr01g0006711, Lalb_Chr07g0178581, Lalb_Chr12g0199741, Lalb_Chr14g0367331, Lalb_Chr03g0031051, Lalb_Chr09g0326631, Lalb_Chr05g0217401, Lalb_Chr13g0302361, Lalb_Chr05g0224961, Lalb_Chr01g0006721, Lalb_Chr17g0341081, Lalb_Chr05g0220081,
Lalb_Chr10g0106131, Lalb_Chr10g0099661

MapMan bin: Phytohormone action > signalling peptides > NCRP (non-cysteine-rich-peptide) category > CLE-peptide activity
Identifier: 11.10.1.10
Parent bin: Phytohormone action > signalling peptides > NCRP (non-cysteine-rich-peptide) category
Child terms with annotated genes: Phytohormone action > signalling peptides > NCRP (non-cysteine-rich-peptide) category > CLE-peptide activity > CLE-precursor polypeptide (52)
